MapMan bin: Protein biosynthesis > ribosome biogenesis > large ribosomal subunit (LSU) > LSU processome > pre-60S ribosomal subunit nuclear export > NOC export complexes > component NOC2
Species: Digitaria exilis
Database: MapMan bin assignment (PLAZA 5.0)
Identifier: 17.1.2.2.2.1.2
Parent bin: Protein biosynthesis > ribosome biogenesis > large ribosomal subunit (LSU) > LSU processome > pre-60S ribosomal subunit nuclear export > NOC export complexes

Genes assigned to this bin (4):
Dexi3B01G0038050, Dexi3A01G0036090, Dexi9A01G0019450, Dexi9B01G0019020
